# Pentose phosphate pathway - Lentisphaera profundi
KEGG pathway lpro00030
Organism: Lentisphaera profundi (Prokaryotes > Bacteria > Lentisphaerota > Lentisphaera)
Projected from a reference pathway through KEGG orthologs, so not all of it need apply to this organism.
Only part of this genome's gene assignments is listed here.
Class: Metabolism > Carbohydrate metabolism

The pentose phosphate pathway is a process of glucose turnover that produces NADPH as reducing equivalents and pentoses as essential parts of nucleotides. There are two different phases in the pathway. One is irreversible oxidative phase in which glucose-6P is converted to ribulose-5P by oxidative decarboxylation, and NADPH is generated. The other is reversible non-oxidative phase in which phosphorylated sugars are interconverted to generate xylulose-5P, ribulose-5P, and ribose-5P. Phosphoribosyl pyrophosphate (PRPP) formed from ribose-5P is an activated compound used in the biosynthesis of histidine and purine/pyrimidine nucleotides. This pathway map also shows the Entner-Doudoroff pathway where 6-P-gluconate is dehydrated and then cleaved into pyruvate and glyceraldehyde-3P.

## Pentose phosphate pathway (Pentose phosphate cycle) (module M00004, complete in this genome)
1) beta-D-Glucose 6-phosphate => D-Glucono-1,5-lactone 6-phosphate. beta-D-Glucose 6-phosphate + NADP+ <=> D-Glucono-1,5-lactone 6-phosphate + NADPH + H+ (R02736, EC 1.1.1.363, 1.1.1.49). Catalysed by glucose-6-phosphate 1-dehydrogenase: zwf (PQO03_13170). Alternatively: beta-D-Glucose 6-phosphate + NAD+ <=> D-Glucono-1,5-lactone 6-phosphate + NADH + H+ (R10907, EC 1.1.1.363). Catalysed by glucose-6-phosphate 1-dehydrogenase: zwf.
2) D-Glucono-1,5-lactone 6-phosphate => 6-Phospho-D-gluconate. D-Glucono-1,5-lactone 6-phosphate + H2O <=> 6-Phospho-D-gluconate (R02035, EC 3.1.1.31). Catalysed by 6-phosphogluconolactonase: PQO03_01360; 6-phosphogluconolactonase: PQO03_07260, PQO03_13450.
3) 6-Phospho-D-gluconate => D-Ribulose 5-phosphate. 6-Phospho-D-gluconate + NADP+ <=> D-Ribulose 5-phosphate + CO2 + NADPH + H+ (R01528, EC 1.1.1.44). Catalysed by 6-phosphogluconate dehydrogenase: gnd (PQO03_21190). Alternatively: 6-Phospho-D-gluconate + NAD+ <=> D-Ribulose 5-phosphate + CO2 + NADH + H+ (R10221, EC 1.1.1.343). Catalysed by 6-phosphogluconate dehydrogenase: gnd.
4) D-Ribulose 5-phosphate <=> D-Xylulose 5-phosphate (R01529, EC 5.1.3.1). Catalysed by ribulose-phosphate 3-epimerase: rpe (PQO03_08955).
5) From the product of step 3: D-Ribulose 5-phosphate <=> D-Ribose 5-phosphate. D-Ribose 5-phosphate <=> D-Ribulose 5-phosphate (R01056, EC 5.3.1.6). Catalysed by ribose 5-phosphate isomerase B: PQO03_14680.
6) D-Ribose 5-phosphate + D-Xylulose 5-phosphate <=> Sedoheptulose 7-phosphate + D-Glyceraldehyde 3-phosphate. Sedoheptulose 7-phosphate + D-Glyceraldehyde 3-phosphate <=> D-Ribose 5-phosphate + D-Xylulose 5-phosphate (R01641, EC 2.2.1.1). Catalysed by transketolase: tkt (PQO03_12460).
7) Sedoheptulose 7-phosphate + D-Glyceraldehyde 3-phosphate <=> D-Erythrose 4-phosphate + D-Fructose 6-phosphate (R08575, EC 2.2.1.2). Catalysed by transaldolase: tal (PQO03_02140).
8) D-Erythrose 4-phosphate + D-Xylulose 5-phosphate <=> D-Fructose 6-phosphate + D-Glyceraldehyde 3-phosphate. D-Fructose 6-phosphate + D-Glyceraldehyde 3-phosphate <=> D-Erythrose 4-phosphate + D-Xylulose 5-phosphate (R01067, EC 2.2.1.1). Catalysed by transketolase: tkt.
9) D-Fructose 6-phosphate <=> alpha-D-Glucose 6-phosphate. alpha-D-Glucose 6-phosphate <=> D-Fructose 6-phosphate (R13199, EC 5.3.1.9). Catalysed by glucose-6-phosphate isomerase: PQO03_04725.
10) alpha-D-Glucose 6-phosphate <=> beta-D-Glucose 6-phosphate (R02739, EC 5.3.1.9). Catalysed by glucose-6-phosphate isomerase: PQO03_04725.

## Further reactions
* D-Fructose 1,6-bisphosphate <=> D-Glyceraldehyde 3-phosphate. D-Fructose 1,6-bisphosphate <=> Glycerone phosphate + D-Glyceraldehyde 3-phosphate (R01068, EC 4.1.2.13). Catalysed by fructose-bisphosphate aldolase, class II: fbaA (PQO03_07910).
* 2-Dehydro-3-deoxy-6-phospho-D-gluconate <=> D-Glyceraldehyde 3-phosphate + Pyruvate (R05605, EC 4.1.2.14). Catalysed by 2-dehydro-3-deoxyphosphogluconate aldolase / (4S)-4-hydroxy-2-oxoglutarate aldolase: eda (PQO03_03040).
* D-Ribose 5-phosphate <=> 5-Phospho-alpha-D-ribose 1-diphosphate. ATP + D-Ribose 5-phosphate <=> AMP + 5-Phospho-alpha-D-ribose 1-diphosphate (R01049, EC 2.7.6.1). Catalysed by ribose-phosphate pyrophosphokinase: PQO03_16925.
* 2-Dehydro-3-deoxy-D-gluconate => 2-Dehydro-3-deoxy-6-phospho-D-gluconate. ATP + 2-Dehydro-3-deoxy-D-gluconate <=> ADP + 2-Dehydro-3-deoxy-6-phospho-D-gluconate (R01541, EC 2.7.1.45). Catalysed by 2-dehydro-3-deoxygluconokinase: PQO03_00275, PQO03_03050.
* D-Fructose 6-phosphate <=> D-Fructose 1,6-bisphosphate. Diphosphate + D-Fructose 6-phosphate <=> Orthophosphate + D-Fructose 1,6-bisphosphate (R00764, EC 2.7.1.90). Catalysed by diphosphate-dependent phosphofructokinase: PQO03_04640, PQO03_07265.
* alpha-D-Glucose 6-phosphate <=> beta-D-Fructose 6-phosphate (R02740, EC 5.3.1.9). Catalysed by glucose-6-phosphate isomerase: PQO03_04725.
* D-Gluconic acid => 6-Phospho-D-gluconate. ATP + D-Gluconic acid <=> ADP + 6-Phospho-D-gluconate (R01737, EC 2.7.1.12). Catalysed by gluconokinase: PQO03_07360.
* alpha-D-Ribose 1-phosphate <=> D-Ribose 5-phosphate (R01057, EC 5.4.2.2). Catalysed by phosphoglucomutase: pgm (PQO03_19985).
* beta-D-Glucose <=> D-Glucono-1,5-lactone. beta-D-Glucose + NAD+ <=> D-Glucono-1,5-lactone + NADH + H+ (R01520, EC 1.1.1.47). Catalysed by glucose 1-dehydrogenase: PQO03_06020.
* beta-D-Glucose <=> D-Glucono-1,5-lactone. beta-D-Glucose + NADP+ <=> D-Glucono-1,5-lactone + NADPH + H+ (R01521, EC 1.1.1.47). Catalysed by glucose 1-dehydrogenase: PQO03_06020.

## Modules complete in this genome
* Pentose phosphate pathway (Pentose phosphate cycle) (M00004)
* PRPP biosynthesis, ribose-5P => PRPP (M00005)
* Pentose phosphate pathway, oxidative phase, glucose-6P => ribulose-5P (M00006)
* Pentose phosphate pathway, non-oxidative phase, fructose-6P => ribose-5P (M00007)
* Galacturonate degradation, bacteria, galacturonate => pyruvate + glyceraldehyde-3P (M00631)
